Heme A biosynthesis in Litoreibacter ponti

Class: Porphyrin-containing compound metabolism. Proteins placed by automatic annotation (unreviewed entries).

Sub-pathway: heme A from heme O
Step 1 of 1: heme a synthase (EC 1.17.99.9). Genes: ctaA (C8N43_0519, A0A2T6BII2)
  Fe(II)-heme o + 2 A + H2O = Fe(II)-heme a + 2 AH2 [RHEA:63388]
